Organism: Oryza brachyantha
Source: MapMan bin assignment (PLAZA 5.0)

Genes assigned to this bin (1):
- OB02G29360

MapMan bin: Phytohormone action > gibberellin > perception and signal transduction > substrate adaptor of SCF ubiquitin ligase (SLY)
Identifier: 11.6.2.3
Parent bin: Phytohormone action > gibberellin > perception and signal transduction
